Pathway: Apoptosis - multiple species - Condylostylus longicornis
KEGG pathway clon04215
Organism: Condylostylus longicornis (Eukaryotes > Animals > Insects > Diptera)
Derived from the reference map by orthology, which does not show that the pathway is active here.
Class: Cellular Processes > Cell growth and death

Interactions and regulation (reference wiring, genes placed by orthology)
- Key: -> activation, -| inhibition, => induced expression, =| repressed expression, --- binding, -+- dissociation, ..> indirect effect, -/- lost interaction, ... state change.
- 129611974 [FADD] -> 129607797 [CASP8]
- 129607797 [CASP8] -> 129608159 [CASP7]/129612074 [CASP7]/129613740 [CASP7]
- HtrA2 -| Diap2/Det
- Diap2/Det -| 129608159 [CASP7]/129612074 [CASP7]/129613740 [CASP7]
- Septin4 -| Diap2/Det
- 129615863 [CYC]/129616255 [CYC] -> Dark
- wgn -> bsk (indirect effect)
- bsk -> Dark (indirect effect)
- Dark -> Dronc
- Dronc -> 129608159 [CASP7]/129612074 [CASP7]/129613740 [CASP7]
- Debcl -| Buffy
- Buffy -| Dark (indirect effect)
- Diap1 -| 129608159 [CASP7]/129612074 [CASP7]/129613740 [CASP7]
- Diap1 -| Dronc (ubiquitination)

Genes
- 129611974: fas-associated death domain protein-like isoform X1 [K02373]
- 129607797: caspase-8 isoform X1 [K04398; EC 3.4.22.61]
- 129608159: caspase-like [K04397; EC 3.4.22.60]
- 129612074: caspase-like [K04397; EC 3.4.22.60]
- 129613740: caspase-like [K04397; EC 3.4.22.60]
- 129615863: cytochrome c [K08738]
- 129616255: LOW QUALITY PROTEIN: cytochrome c-like [K08738]
- Dark (129613396): uncharacterized protein LOC129613396 isoform X1 [K02084]
- HtrA2 (129614284): serine protease HTRA2, mitochondrial [K08669; EC 3.4.21.108]
- Septin4 (129618716): septin-2 isoform X1 [K16943]
- Diap2 (129606222): death-associated inhibitor of apoptosis 2 [K16060]
- Det (129619364): baculoviral IAP repeat-containing protein 5.2-A [K08731]
- wgn (129605519): tumor necrosis factor receptor superfamily member wengen isoform X1 [K16679]
- bsk (129615859): stress-activated protein kinase JNK isoform X1 [K04440; EC 2.7.11.24]
- Dronc (129613312): caspase Dronc [K20009; EC 3.4.22.-]
- Debcl (129606320): bcl-2-related ovarian killer protein homolog B [K02561]
- Buffy (129606258): bcl-2-related ovarian killer protein isoform X1 [K20017]
- Diap1 (129606614): death-associated inhibitor of apoptosis 1 isoform X1 [K16061]
- Atg6 (129614263): beclin-1-like protein [K08334]
